Organism: Solanum lycopersicum
Source: TomatoCyc table of 20230103 (computationally predicted pathway/genome database)

Reaction steps:
1. L-arginine + H+ => agmatine + CO2 (EC 4.1.1.19; location: periplasm (sensu Gram-negative Bacteria), cytosol)
   enzyme: arginine decarboxylase, encoded by ADC
   enzyme: arginine decarboxylase, biosynthetic, encoded by Solyc07g015980.4, Solyc07g016030.1, Solyc07g016050.4, Solyc07g016080.5, Solyc07g032590.1, Solyc10g054440.3, Solyc10g160230.1
2. H2O + agmatine => ammonium + N-carbamoylputrescine (EC 3.5.3.12)
   enzyme: agmatine deaminase, encoded by Solyc12g038970.3
3. 2 H+ + N-carbamoylputrescine + H2O => putrescine + CO2 + ammonium (EC 3.5.1.53)
   enzyme: N-carbamoylputrescine amidohydrolase, encoded by Solyc11g068540.2

Genes (10): ADC, Solyc07g015980, Solyc07g016030, Solyc07g016050, Solyc07g016080, Solyc07g032590, adc1, Solyc10g160230, Solyc12g038970, CPA

The pathway described above is: putrescine biosynthesis II

Identifier: PWY-43
Pathway class: Putrescine Biosynthesis
Part of: superpathway of polyamine biosynthesis II
Linked pathways: putrescine -> spermidine biosynthesis I
Evidence in the reference record: computational

Summary (from the reference record of this pathway):
General Information: The polyamines (the most common of which are putrescine, spermidine and spermine) are a group of positively charged organic polycations that are involved in many biological processes, including binding to nucleic acids, stabilizing membranes, and stimulating several enzymes. In plants, polyamines have been involved in senescence and morphogenesis [PMID 11537482]. Their specific molecular functions in vivo are however not yet fully understood. putrescine and spermidine are found in all life forms, and spermine is found mostly in eukaryotes. putrescine is formed from L-arginine by arginine decarboxylase (ADC) (this pathway or, putatively, via putrescine biosynthesis I). [Note: putrescine can also be formed directly from L-ornithine by ornithine decarboxylase (ODC; EC 4.1.1.7). However, it has been shown in the literature that Arabidopsis thaliana most likely lacks enzymes catalyzing reaction EC 4.1.1.17 [PMID 11576438] (but is present in other plant species).] There are two flavors of the ADC pathway. In both cases L-arginine is first converted to agmatine by a biosynthetic arginine decarboxylase. However, in enterobacteria and mycobacteria agmatine is converted directly to putrescine by the enzyme agmatinase (this pathway), while in higher plants, Pseudomonas spp., Aeromonas spp., and lactic bacteria, agmatine is first hydrolyzed by agmatine deiminase into N-carbamoylputrescine and ammonia, and putrescine is formed by removal of the ureido group from N-carbamoylputrescine by the enzyme N-carbamoylputrescine amidohydrolase (this pathway).
